Tryptophan metabolism - Brevundimonas pondensis
KEGG pathway bpon00380
Organism: Brevundimonas pondensis (Prokaryotes > Bacteria > Alphaproteobacteria > Brevundimonas)
The steps and any description are KEGG's general ones. This genome's genes are matched to them by orthology.
Class: Metabolism > Amino acid metabolism

Reactions:
* L-Tryptophan => L-Formylkynurenine. L-Tryptophan + Oxygen <=> L-Formylkynurenine (R00678, EC 1.13.11.11). Catalysed by tryptophan 2,3-dioxygenase: IFE19_01070.
* 3-Hydroxyanthranilate => Cinnavalininate. 2 3-Hydroxyanthranilate + 4 Oxygen <=> Cinnavalininate + 2 Superoxide + 2 Hydrogen peroxide + 2 H+ (R02670, EC 1.11.1.21, 1.11.1.6). Catalysed by catalase: IFE19_09870; catalase-peroxidase: katG (IFE19_16725).
* Indole-3-acetaldehyde => Indole-3-acetate. Indole-3-acetaldehyde + NAD+ + H2O <=> Indole-3-acetate + NADH + H+ (R02678, EC 1.2.1.3). Catalysed by aldehyde dehydrogenase (NAD+): IFE19_04740.
* (Indol-3-yl)acetamide => Indole-3-acetate. (Indol-3-yl)acetamide + H2O <=> Indole-3-acetate + Ammonia (R03096, EC 3.5.1.4). Catalysed by amidase: IFE19_04660.
* 2-Oxoadipate => Glutaryl-CoA. 2-Oxoadipate + CoA + NAD+ <=> Glutaryl-CoA + CO2 + NADH + H+ (R01933, EC 1.2.1.-). Catalysed by dihydrolipoyl dehydrogenase: lpdA (IFE19_00555), lpdA (IFE19_00780), lpdA (IFE19_08275); 2-oxoglutarate dehydrogenase E2 component (dihydrolipoamide succinyltransferase): odhB (IFE19_17220).
* Glutaryl-CoA => Crotonoyl-CoA. Glutaryl-CoA + Electron-transferring flavoprotein <=> Crotonoyl-CoA + Reduced electron-transferring flavoprotein + CO2 (R02488, EC 1.3.8.6). Catalysed by glutaryl-CoA dehydrogenase: IFE19_17245.
* Crotonoyl-CoA => (S)-3-Hydroxybutanoyl-CoA. (S)-3-Hydroxybutanoyl-CoA <=> Crotonoyl-CoA + H2O (R03026, EC 4.2.1.17). Catalysed by 3-hydroxyacyl-CoA dehydrogenase / enoyl-CoA hydratase / 3-hydroxybutyryl-CoA epimerase: IFE19_00375.
* (S)-3-Hydroxybutanoyl-CoA => Acetoacetyl-CoA. (S)-3-Hydroxybutanoyl-CoA + NAD+ <=> Acetoacetyl-CoA + NADH + H+ (R01975, EC 1.1.1.35). Catalysed by 3-hydroxyacyl-CoA dehydrogenase / enoyl-CoA hydratase / 3-hydroxybutyryl-CoA epimerase: IFE19_00375.
* Acetoacetyl-CoA => Acetyl-CoA. 2 Acetyl-CoA <=> CoA + Acetoacetyl-CoA (R00238, EC 2.3.1.9). Catalysed by acetyl-CoA C-acetyltransferase: IFE19_00380, IFE19_04210, IFE19_04245, IFE19_08560, IFE19_11460, IFE19_14430.
* 5-Hydroxyindoleacetaldehyde => 5-Hydroxyindoleacetate. 5-Hydroxyindoleacetaldehyde + NAD+ + H2O <=> 5-Hydroxyindoleacetate + H+ + NADH (R04903, EC 1.2.1.3). Catalysed by aldehyde dehydrogenase (NAD+): IFE19_04740.
